Organism: Gracilibacillus oryzae. Proteins placed by automatic annotation (unreviewed entries).

Sub-pathway: phenylpyruvate from prephenate
Step 1 of 1: prephenate dehydratase (EC 4.2.1.51). Genes: pheA (F9U64_11435, A0A7C8L6Z7)
  prephenate + H(+) = 3-phenylpyruvate + CO2 + H2O [RHEA:21648]

Pathway: L-phenylalanine biosynthesis (amino-acid biosynthesis) in Gracilibacillus oryzae.
